# RNA polymerase - Ylistrum balloti (Ballot's saucer scallop)
KEGG pathway yba03020
Organism: Ylistrum balloti (Ballot's saucer scallop) (Eukaryotes > Animals > other Protostomes > Mollusks)
Derived from the reference map by orthology, which does not show that the pathway is active here.
Only part of this genome's gene assignments is listed here.
Class: Genetic Information Processing > Transcription

## Genes
  132556941: DNA-directed RNA polymerase I subunit RPA1 [K02999; EC 2.7.7.6]
  132556402: DNA-directed RNA polymerase I subunit RPA2 [K03002; EC 2.7.7.6]
  132545158: DNA-directed RNA polymerase I subunit RPA49 [K03005]
  132546095: DNA-directed RNA polymerase II subunit RPB1 [K03006; EC 2.7.7.6]
  132565384: DNA-directed RNA polymerase II subunit RPB11 [K03008]
  132546948: DNA-directed RNA polymerase II subunit RPB2 [K03010; EC 2.7.7.6]
  132559663: DNA-directed RNA polymerase II subunit RPB3 [K03011]
  132559350: DNA-directed RNA polymerase II subunit RPB4 [K03012]
  132552457: DNA-directed RNA polymerases I, II, and III subunit RPABC1 [K03013]
  132565179: DNA-directed RNA polymerases I, II, and III subunit RPABC2 [K03014]
  132553062: DNA-directed RNA polymerase II subunit RPB7 [K03015]
  132548015: DNA-directed RNA polymerases I, II, and III subunit RPABC3 [K03016]
  132551592: DNA-directed RNA polymerase III subunit RPC1 [K03018; EC 2.7.7.6]
  132561477: DNA-directed RNA polymerase III subunit RPC11 [K03019]
  132563338: DNA-directed RNA polymerases I and III subunit RPAC2 [K03020]
  132543746: DNA-directed RNA polymerase III subunit RPC2 [K03021; EC 2.7.7.6]
  132543907: DNA-directed RNA polymerase III subunit RPC8 [K03022]
  132548985: DNA-directed RNA polymerase III subunit RPC7 [K03024]
  132548580: DNA-directed RNA polymerase III subunit RPC6 [K03025]
  132556686: DNA-directed RNA polymerases I and III subunit RPAC1 [K03027]
  132551350: DNA-directed RNA polymerase III subunit RPC5 [K14721]
  132562031: DNA-directed RNA polymerase II subunit GRINL1A [K21987]
  132552182: DNA-directed RNA polymerase III subunit RPC9 [K25304]
